MapMan bin: RNA processing > RNA modification > tRNA maturation > histidine-tRNA guanylyltransferase (ICA)
Species: Zea mays
Database: MapMan bin assignment (MapMan store resource 537)
Identifier: 16.2.4.7
Parent bin: RNA processing > RNA modification > tRNA maturation

Genes assigned to this bin (1):
- LOC103630654 (tRNA(His) guanylyltransferase 1)
